A KEGG organism pathway
Organism: Trifolium pratense (red clover) (Eukaryotes > Plants > Eudicots > Pea family)
Genes are placed on KEGG's reference pathway by orthology. The organism may not use every step.

[Interactions and regulation (reference wiring, genes placed by orthology)]
Indole-3-acetate is linked to 123888905 [TIR1]/123888136 [AFB2_3] and 123887994 [TMK] group (123887994 [TMK], 123889441 [TMK], 123890319 [TMK], 123892591 [TMK], 123892599 [TMK], 123892684 [TMK], 123897305 [TMK], 123900044 [TMK], 123902366 [TMK], 123902526 [TMK], 123902663 [TMK], 123902949 [TMK], 123908111 [TMK], 123914228 [TMK], 123918406 [TMK], 123920396 [TMK], 123921103 [TMK], 123922127 [TMK]) (relation type not given).
123888905 [TIR1]/123888136 [AFB2_3] inhibits 123884309 [IAA]/123885538 [IAA]/123907181 [IAA] by ubiquitination.
123884309 [IAA]/123885538 [IAA]/123907181 [IAA] dissociates from 123884341 [ARF] group (123884341 [ARF], 123896849 [ARF], 123910778 [ARF], 123919944 [ARF]).
123884341 [ARF] group induces expression of 123884309 [IAA]/123885538 [IAA]/123907181 [IAA], 123898126 [GH3]/123921672 [GH3] and 123884044 [SAUR] group (123884044 [SAUR], 123886606 [SAUR], 123890794 [SAUR], 123891653 [SAUR], 123895942 [SAUR], 123907723 [SAUR], 123913038 [SAUR], 123916004 [SAUR], 123916006 [SAUR], 123916088 [SAUR], 123922076 [SAUR]).
123887994 [TMK] group activates 123883014 [PMA1] group (123883014 [PMA1], 123883139 [PMA1], 123883412 [PMA1], 123889514 [PMA1], 123894881 [PMA1], 123897778 [PMA1], 123899821 [PMA1], 123903046 [PMA1], 123907399 [PMA1], 123910180 [PMA1], 123913416 [PMA1], 123917766 [PMA1], 123919630 [PMA1]), 123884309 [IAA]/123885538 [IAA]/123907181 [IAA] and 123921190 [MKK4_5] by phosphorylation.
123887994 [TMK] group inhibits 123887079 [TAA1] group (123887079 [TAA1], 123896409 [TAA1], 123896411 [TAA1], 123896413 [TAA1], 123898708 [TAA1], 123898709 [TAA1], 123898719 [TAA1], 123898722 [TAA1], 123898730 [TAA1], 123898733 [TAA1], 123898741 [TAA1], 123898778 [TAA1], 123898805 [TAA1], 123898824 [TAA1], 123898839 [TAA1], 123898850 [TAA1], 123898866 [TAA1], 123898867 [TAA1], 123898871 [TAA1], 123898886 [TAA1], 123898888 [TAA1], 123898905 [TAA1], 123898924 [TAA1], 123899683 [TAA1], 123906861 [TAA1], 123910106 [TAA1]) and 123882167 [PP2C] group (123882167 [PP2C], 123884352 [PP2C], 123885112 [PP2C], 123894224 [PP2C], 123905491 [PP2C], 123909770 [PP2C], 123915513 [PP2C], 123916426 [PP2C], 123918215 [PP2C]) by phosphorylation.
123921190 [MKK4_5] activates 123921248 [MPK3]/123924261 [MPK6] by phosphorylation.
Zeatin/N6-(Delta2-Isopentenyl)-adenine/Dihydrozeatin is linked to 123908594 [AHK2_3_4]/123918404 [AHK2_3_4]/123919684 [AHK2_3_4] (relation type not given).
123908594 [AHK2_3_4]/123918404 [AHK2_3_4]/123919684 [AHK2_3_4] activates 123884465 [AHP]/123921539 [AHP] by phosphorylation.
123884465 [AHP]/123921539 [AHP] activates 123882074 [ARR-B] group (123882074 [ARR-B], 123882843 [ARR-B], 123885541 [ARR-B], 123885601 [ARR-B], 123885641 [ARR-B], 123892313 [ARR-B], 123894456 [ARR-B], 123897421 [ARR-B], 123908540 [ARR-B], 123909856 [ARR-B], 123913552 [ARR-B], 123913574 [ARR-B], 123914311 [ARR-B], 123914711 [ARR-B], 123914928 [ARR-B], 123915068 [ARR-B], 123915626 [ARR-B], 123917802 [ARR-B]) by phosphorylation.
123882074 [ARR-B] group induces expression of 123893768 [ARR-A]/123906830 [ARR-A]/123908397 [ARR-A].
Gibberellin A1/Gibberellin A4 is linked to 123918284 [GID1] (relation type not given).
123918284 [GID1] activates 123910245 [DELLA] group (123910245 [DELLA], 123914305 [DELLA], 123918279 [DELLA], 123918696 [DELLA]).
123910245 [DELLA] group dissociates from 123888629 [PIF] group (123888629 [PIF], 123888958 [PIF], 123904923 [PIF], 123917283 [PIF], 123891011 [PIF3], 123891040 [PIF3], 123902210 [PIF3]) and 123897700 [SPT]/123905854 [SPT].
123888629 [PIF] group represses expression of 123884653 [GATA21_22]/123906079 [GATA21_22]/123916837 [GATA21_22].
123917628 [GID2] inhibits 123910245 [DELLA] group by ubiquitination.
Abscisate is linked to 123894819 [PYL]/123910871 [PYL] (relation type not given).
123894819 [PYL]/123910871 [PYL] inhibits 123882167 [PP2C] group.
123882167 [PP2C] group inhibits 123881606 [SNRK2] group (123881606 [SNRK2], 123883572 [SNRK2], 123904704 [SNRK2], 123905224 [SNRK2], 123905225 [SNRK2], 123906247 [SNRK2], 123907931 [SNRK2], 123908243 [SNRK2], 123908349 [SNRK2], 123908618 [SNRK2], 123910471 [SNRK2], 123910730 [SNRK2], 123913789 [SNRK2], 123916069 [SNRK2], 123917007 [SNRK2], 123917798 [SNRK2], 123921012 [SNRK2], 123924232 [SNRK2]) by dephosphorylation.
123881606 [SNRK2] group activates 123882384 [ABF] group (123882384 [ABF], 123885233 [ABF], 123890394 [ABF], 123890813 [ABF], 123894514 [ABF], 123896534 [ABF], 123903462 [ABF], 123907242 [ABF], 123910126 [ABF], 123916704 [ABF], 123917106 [ABF], 123917340 [ABF], 123924610 [ABF]).
Ethylene is linked to 123891148 [ETR] (relation type not given).
123891148 [ETR] activates 123904216 [CTR1]/123907238 [CTR1]/123909937 [CTR1].
123904216 [CTR1]/123907238 [CTR1]/123909937 [CTR1] indirectly inhibits 123921190 [MKK4_5].
123921190 [MKK4_5] activates 123924261 [MPK6] by phosphorylation.
123924261 [MPK6] indirectly activates 123892918 [EIN2].
123892918 [EIN2] activates 123894048 [EIN3] group (123894048 [EIN3], 123897453 [EIN3], 123905759 [EIN3], 123915397 [EIN3], 123915881 [EIN3], 123921775 [EIN3]).
123894048 [EIN3] group activates 123884094 [ERF1] group (123884094 [ERF1], 123889866 [ERF1], 123891286 [ERF1], 123896545 [ERF1], 123902449 [ERF1], 123902971 [ERF1], 123903003 [ERF1], 123924171 [ERF1], 123924726 [ERF1]).
Brassinolide is linked to 123912686 [BRI1]/123913014 [BRI1] (relation type not given).
The complex of 123912686 [BRI1]/123913014 [BRI1] + 123910638 [BAK1] group (123910638 [BAK1], 123910639 [BAK1], 123911344 [BAK1], 123911345 [BAK1]) activates 123884801 [BSK]/123920519 [BSK]/123923221 [BSK] by phosphorylation.
123897701 [ASK6_7_9]/123898137 [ASK6_7_9] inhibits 123886207 [BZR1_2] by phosphorylation.
123886207 [BZR1_2] induces expression of 123883379 [TCH4] group (123883379 [TCH4], 123906075 [TCH4], 123908180 [TCH4], 123908181 [TCH4], 123908885 [TCH4], 123908978 [TCH4], 123909672 [TCH4]).
123896653 [JAZ]/123907840 [JAZ]/123916126 [JAZ] dissociates from 123906970 [MYC2]/123920863 [MYC2].
123892998 [TGA] group (123892998 [TGA], 123893038 [TGA], 123894594 [TGA], 123896932 [TGA], 123899585 [TGA], 123899948 [TGA], 123900113 [TGA], 123903914 [TGA], 123903975 [TGA], 123909406 [TGA], 123911663 [TGA], 123913901 [TGA], 123924186 [TGA]) induces expression of 123883732 [PR1] group (123883732 [PR1], 123883823 [PR1], 123886660 [PR1], 123898815 [PR1], 123898816 [PR1], 123903128 [PR1], 123908579 [PR1], 123908775 [PR1], 123908850 [PR1], 123909514 [PR1], 123911137 [PR1], 123914634 [PR1], 123918104 [PR1], 123918109 [PR1]).
123882044 [PSK] group (123882044 [PSK], 123898274 [PSK], 123909489 [PSK], 123917429 [PSK]) activates the complex of 123895143 [PSKR2] + 123910638 [BAK1] group + 123883378 [CALM] group (123883378 [CALM], 123885639 [CALM], 123889023 [CALM], 123889173 [CALM], 123908403 [CALM], 123913023 [CALM], 123915185 [CALM], 123915223 [CALM], 123916152 [CALM], 123917413 [CALM], 123918944 [CALM], 123918945 [CALM], 123921902 [CALM], 123923357 [CALM]).
123895143 [PSKR2] activates 123881596 [CPK] group (123881596 [CPK], 123883631 [CPK], 123888351 [CPK], 123888559 [CPK], 123889236 [CPK], 123889239 [CPK], 123889538 [CPK], 123890298 [CPK], 123892336 [CPK], 123892337 [CPK], 123894513 [CPK], 123898466 [CPK], 123900038 [CPK], 123900040 [CPK], 123900045 [CPK], 123905938 [CPK], 123907306 [CPK], 123907731 [CPK], 123907948 [CPK], 123908383 [CPK], 123908538 [CPK], 123909853 [CPK], 123913947 [CPK], 123915017 [CPK], 123915865 [CPK], 123915898 [CPK], 123916061 [CPK], 123917136 [CPK], 123917936 [CPK], 123917938 [CPK], 123918676 [CPK], 123919735 [CPK], 123921677 [CPK], 123924060 [CPK], 123924279 [CPK]).
123895143 [PSKR2] activates 123887560 [CNGC17] via 3',5'-Cyclic GMP.
123881596 [CPK] group activates 123897368 [glnA] group (123897368 [glnA], 123912990 [glnA], 123913320 [glnA], 123920715 [glnA]) by phosphorylation.
123887560 [CNGC17] is linked to Potassium cation (relation type not given).
123887560 [CNGC17] activates 123883378 [CALM] group via Calcium cation.
123883378 [CALM] group activates 123884172 [YUCCA] group (123884172 [YUCCA], 123889720 [YUCCA], 123889736 [YUCCA], 123890249 [YUCCA], 123899121 [YUCCA], 123900591 [YUCCA], 123902444 [YUCCA], 123905152 [YUCCA], 123905153 [YUCCA], 123905155 [YUCCA], 123905407 [YUCCA], 123906275 [YUCCA], 123909426 [YUCCA], 123914905 [YUCCA]).
The complex of 123895143 [PSKR2] + 123910638 [BAK1] group binds 123883014 [PMA1] group.
123883014 [PMA1] group is linked to H+ (relation type not given).

[Genes]
123887994: receptor-like kinase TMK4 [K00924; EC 2.7.11.1]
123889441: receptor-like kinase TMK4 [K00924; EC 2.7.11.1]
123890319: receptor-like kinase TMK3 [K00924; EC 2.7.11.1]
123892591: LEAF RUST 10 DISEASE-RESISTANCE LOCUS RECEPTOR-LIKE PROTEIN KINASE-like 2.2 [K00924; EC 2.7.11.1]
123892599: receptor-like kinase TMK4 [K00924; EC 2.7.11.1]
123892684: LEAF RUST 10 DISEASE-RESISTANCE LOCUS RECEPTOR-LIKE PROTEIN KINASE-like 2.3 [K00924; EC 2.7.11.1]
123897305: receptor protein kinase TMK1-like [K00924; EC 2.7.11.1]
123900044: receptor-like kinase TMK4 [K00924; EC 2.7.11.1]
123902366: receptor protein kinase TMK1-like [K00924; EC 2.7.11.1]
123902526: receptor protein kinase TMK1-like [K00924; EC 2.7.11.1]
123902663: receptor protein kinase TMK1-like [K00924; EC 2.7.11.1]
123902949: receptor protein kinase TMK1-like [K00924; EC 2.7.11.1]
123908111: receptor-like kinase TMK4 [K00924; EC 2.7.11.1]
123914228: receptor-like kinase TMK4 [K00924; EC 2.7.11.1]
123918406: receptor protein kinase TMK1-like [K00924; EC 2.7.11.1]
123920396: receptor protein kinase TMK1 [K00924; EC 2.7.11.1]
123921103: receptor protein kinase TMK1-like [K00924; EC 2.7.11.1]
123922127: protein NSP-INTERACTING KINASE 3-like [K00924; EC 2.7.11.1]
123883014: plasma membrane ATPase 4-like isoform X1 [K01535; EC 7.1.2.1]
123883139: ATPase 11, plasma membrane-type [K01535; EC 7.1.2.1]
123883412: plasma membrane ATPase 1 [K01535; EC 7.1.2.1]
123889514: ATPase 10, plasma membrane-type isoform X1 [K01535; EC 7.1.2.1]
123894881: plasma membrane ATPase 4-like [K01535; EC 7.1.2.1]
123897778: ATPase 9, plasma membrane-type-like isoform X1 [K01535; EC 7.1.2.1]
123899821: ATPase 9, plasma membrane-type [K01535; EC 7.1.2.1]
123903046: plasma membrane ATPase 4-like [K01535; EC 7.1.2.1]
123907399: plasma membrane ATPase 4 [K01535; EC 7.1.2.1]
123910180: plasma membrane ATPase 3-like [K01535; EC 7.1.2.1]
123913416: plasma membrane ATPase-like isoform X1 [K01535; EC 7.1.2.1]
123917766: plasma membrane ATPase-like isoform X1 [K01535; EC 7.1.2.1]
123919630: ATPase 8, plasma membrane-type-like [K01535; EC 7.1.2.1]
123897368: glutamine synthetase leaf isozyme, chloroplastic [K01915; EC 6.3.1.2]
123912990: glutamine synthetase cytosolic isozyme isoform X1 [K01915; EC 6.3.1.2]
123913320: glutamine synthetase nodule isozyme [K01915; EC 6.3.1.2]
123920715: glutamine synthetase nodule isozyme-like [K01915; EC 6.3.1.2]
123883378: calmodulin-7 [K02183]
123885639: calmodulin-like [K02183]
123889023: calmodulin-like [K02183]
123889173: probable calcium-binding protein CML46 [K02183]
123908403: probable calcium-binding protein CML46 [K02183]
123913023: calmodulin-2-like [K02183]
123915185: calmodulin-2/4-like [K02183]
123915223: calmodulin-2/4-like [K02183]
123916152: calmodulin-1 [K02183]
123917413: calmodulin-5/6/7/8-like [K02183]
123918944: calmodulin-like [K02183]
123918945: calmodulin-2-like [K02183]
123921902: calcium-binding protein CP1 [K02183]
123923357: calmodulin [K02183]
123884172: indole-3-pyruvate monooxygenase YUCCA2-like [K11816; EC 1.14.13.168]
123889720: probable indole-3-pyruvate monooxygenase YUCCA10 [K11816; EC 1.14.13.168]
123889736: probable indole-3-pyruvate monooxygenase YUCCA8 [K11816; EC 1.14.13.168]
123890249: probable indole-3-pyruvate monooxygenase YUCCA10 [K11816; EC 1.14.13.168]
123899121: indole-3-pyruvate monooxygenase YUCCA6-like [K11816; EC 1.14.13.168]
123900591: probable indole-3-pyruvate monooxygenase YUCCA3 [K11816; EC 1.14.13.168]
123902444: probable indole-3-pyruvate monooxygenase YUCCA10 [K11816; EC 1.14.13.168]
123905152: probable indole-3-pyruvate monooxygenase YUCCA10 [K11816; EC 1.14.13.168]
123905153: probable indole-3-pyruvate monooxygenase YUCCA10 [K11816; EC 1.14.13.168]
123905155: probable indole-3-pyruvate monooxygenase YUCCA10 [K11816; EC 1.14.13.168]
123905407: indole-3-pyruvate monooxygenase YUCCA6-like [K11816; EC 1.14.13.168]
123906275: probable indole-3-pyruvate monooxygenase YUCCA9 [K11816; EC 1.14.13.168]
123909426: probable indole-3-pyruvate monooxygenase YUCCA10 [K11816; EC 1.14.13.168]
123914905: probable indole-3-pyruvate monooxygenase YUCCA4 [K11816; EC 1.14.13.168]
123891011: transcription factor PIF3-like isoform X1 [K12126]
123891040: transcription factor PIF3 [K12126]
123902210: transcription factor PIF3-like isoform X1 [K12126]
123881596: CDPK-related kinase 5-like [K13412; EC 2.7.11.1]
123883631: calcium-dependent protein kinase 10 [K13412; EC 2.7.11.1]
123888351: calcium-dependent protein kinase 32-like [K13412; EC 2.7.11.1]
123888559: CDPK-related kinase 7-like [K13412; EC 2.7.11.1]
123889236: calcium-dependent protein kinase 13 [K13412; EC 2.7.11.1]
123889239: calcium-dependent protein kinase 13 [K13412; EC 2.7.11.1]
123889538: CDPK-related kinase 3 [K13412; EC 2.7.11.1]
123890298: calcium-dependent protein kinase 24-like [K13412; EC 2.7.11.1]
123892336: calcium-dependent protein kinase 17-like [K13412; EC 2.7.11.1]
123892337: calcium-dependent protein kinase 17-like [K13412; EC 2.7.11.1]
123894513: calcium and calcium/calmodulin-dependent serine/threonine-protein kinase DMI-3 [K13412; EC 2.7.11.1]
123898466: calcium-dependent protein kinase 26-like [K13412; EC 2.7.11.1]
123900038: calcium-dependent protein kinase 7-like isoform X1 [K13412; EC 2.7.11.1]
123900040: calcium-dependent protein kinase 14-like isoform X1 [K13412; EC 2.7.11.1]
123900045: calcium-dependent protein kinase 8-like [K13412; EC 2.7.11.1]
123905938: calcium-dependent protein kinase 20-like [K13412; EC 2.7.11.1]
123907306: calcium-dependent protein kinase 1-like [K13412; EC 2.7.11.1]
123907731: calcium-dependent protein kinase 28-like [K13412; EC 2.7.11.1]
123907948: CDPK-related kinase 4-like isoform X1 [K13412; EC 2.7.11.1]
123908383: LOW QUALITY PROTEIN: calcium-dependent protein kinase 2-like [K13412; EC 2.7.11.1]
123908538: CDPK-related kinase 5-like isoform X1 [K13412; EC 2.7.11.1]
123909853: calcium-dependent protein kinase 1 [K13412; EC 2.7.11.1]
123913947: calcium-dependent protein kinase 24 [K13412; EC 2.7.11.1]
123915017: calcium-dependent protein kinase SK5-like [K13412; EC 2.7.11.1]
123915865: calcium-dependent protein kinase 1-like [K13412; EC 2.7.11.1]
123915898: calcium-dependent protein kinase 17-like [K13412; EC 2.7.11.1]
123916061: calcium-dependent protein kinase SK5 [K13412; EC 2.7.11.1]
123917136: calcium-dependent protein kinase 2-like [K13412; EC 2.7.11.1]
123917936: calcium-dependent protein kinase SK5-like [K13412; EC 2.7.11.1]
123917938: calcium-dependent protein kinase SK5-like [K13412; EC 2.7.11.1]
123918676: calcium-dependent protein kinase 4-like [K13412; EC 2.7.11.1]
123919735: calcium-dependent protein kinase 26 [K13412; EC 2.7.11.1]
123921677: calcium-dependent protein kinase 29 isoform X1 [K13412; EC 2.7.11.1]
123924060: calcium-dependent protein kinase 17 [K13412; EC 2.7.11.1]
123924279: CDPK-related kinase 5-like isoform X1 [K13412; EC 2.7.11.1]
123921190: mitogen-activated protein kinase kinase 4-like [K13413; EC 2.7.12.2]
123912686: systemin receptor SR160-like [K13415; EC 2.7.10.1, 2.7.11.1]
123913014: systemin receptor SR160-like [K13415; EC 2.7.10.1, 2.7.11.1]
123910638: BRASSINOSTEROID INSENSITIVE 1-associated receptor kinase 1-like [K13416; EC 2.7.10.1, 2.7.11.1]
123910639: BRASSINOSTEROID INSENSITIVE 1-associated receptor kinase 1-like isoform X1 [K13416; EC 2.7.10.1, 2.7.11.1]
123911344: BRASSINOSTEROID INSENSITIVE 1-associated receptor kinase 1-like [K13416; EC 2.7.10.1, 2.7.11.1]
123911345: BRASSINOSTEROID INSENSITIVE 1-associated receptor kinase 1-like [K13416; EC 2.7.10.1, 2.7.11.1]
123906970: transcription factor MYC2-like [K13422]
123920863: transcription factor MYC2-like [K13422]
123883732: pathogenesis-related protein 1-like [K13449]
123883823: pathogenesis-related protein 1-like [K13449]
123886660: pathogenesis-related protein 1-like [K13449]
123898815: pathogenesis-related protein 1-like [K13449]
123898816: pathogenesis-related protein 1-like [K13449]
123903128: pathogenesis-related protein 1A-like [K13449]
123908579: basic form of pathogenesis-related protein 1-like [K13449]
123908775: pathogenesis-related protein 1-like [K13449]
123908850: basic form of pathogenesis-related protein 1-like [K13449]
123909514: pathogenesis-related protein 1B-like [K13449]
123911137: pathogenesis-related protein 1-like [K13449]
123914634: pathogenesis-related protein 1A-like [K13449]
123918104: pathogenesis-related leaf protein 6-like [K13449]
123918109: basic form of pathogenesis-related protein 1-like [K13449]
123896653: uncharacterized protein LOC123896653 [K13464]
123907840: protein TIFY 3B-like [K13464]
123916126: protein TIFY 6B-like isoform X1 [K13464]
123892998: bZIP transcription factor TGA10-like isoform X1 [K14431]
123893038: transcription factor TGA2.3-like isoform X1 [K14431]
123894594: transcription factor TGA2.2 [K14431]
123896932: transcription factor TGA3-like isoform X1 [K14431]
123899585: transcription factor TGA9-like isoform X1 [K14431]
123899948: bZIP transcription factor TGA10 [K14431]
123900113: transcription factor TGA2.3-like [K14431]
123903914: transcription factor TGA1-like isoform X1 [K14431]
123903975: transcription factor TGA1-like isoform X1 [K14431]
123909406: transcription factor TGA3-like isoform X1 [K14431]
123911663: transcription factor TGA2.2 [K14431]
123913901: transcription factor TGA4-like isoform X1 [K14431]
123924186: transcription factor TGA9-like isoform X1 [K14431]
123882384: protein FD-like [K14432]
123885233: ABSCISIC ACID-INSENSITIVE 5-like protein 2 [K14432]
123890394: protein ABSCISIC ACID-INSENSITIVE 5 [K14432]
123890813: ABSCISIC ACID-INSENSITIVE 5-like protein 2 [K14432]
123894514: ABSCISIC ACID-INSENSITIVE 5-like protein 2 [K14432]
123896534: ABSCISIC ACID-INSENSITIVE 5-like protein 1 [K14432]
123903462: G-box-binding factor 4-like [K14432]
123907242: bZIP transcription factor 46-like [K14432]
123910126: protein FD-like [K14432]
123916704: bZIP transcription factor 12-like [K14432]
123917106: ABSCISIC ACID-INSENSITIVE 5-like protein 2 [K14432]
123917340: bZIP transcription factor TRAB1 [K14432]
123924610: ABSCISIC ACID-INSENSITIVE 5-like protein 2 [K14432]
123884309: auxin-responsive protein IAA26-like isoform X1 [K14484]
123885538: auxin-induced protein 22B-like [K14484]
123907181: auxin-responsive protein IAA31 [K14484]
123888905: protein TRANSPORT INHIBITOR RESPONSE 1 [K14485]
123884341: auxin response factor 18 isoform X1 [K14486]
123896849: auxin response factor 6-like [K14486]
123910778: auxin response factor 1-like [K14486]
123919944: auxin response factor 10-like [K14486]
123898126: indole-3-acetic acid-amido synthetase GH3.5-like [K14487]
123921672: putative indole-3-acetic acid-amido synthetase GH3.9 [K14487]
123884044: auxin-responsive protein SAUR50 [K14488]
123886606: auxin-responsive protein SAUR32-like [K14488]
123890794: auxin-responsive protein SAUR71-like [K14488]
123891653: auxin-responsive protein SAUR32-like [K14488]
123895942: auxin-induced protein X15-like [K14488]
123907723: auxin-responsive protein SAUR50-like [K14488]
123913038: auxin-induced protein 6B-like [K14488]
123916004: auxin-responsive protein SAUR71-like [K14488]
123916006: auxin-responsive protein SAUR71-like [K14488]
123916088: auxin-responsive protein SAUR32-like [K14488]
123922076: auxin-responsive protein SAUR50-like [K14488]
123908594: histidine kinase 3 isoform X1 [K14489; EC 2.7.13.3]
123918404: histidine kinase 4 [K14489; EC 2.7.13.3]
123919684: histidine kinase 2 isoform X1 [K14489; EC 2.7.13.3]
123884465: histidine-containing phosphotransfer protein 1-like [K14490]
123921539: pseudo histidine-containing phosphotransfer protein 6-like [K14490]
123882074: two-component response regulator ARR2-like isoform X1 [K14491]
123882843: two-component response regulator ARR12-like [K14491]
123885541: two-component response regulator ARR2-like [K14491]
123885601: two-component response regulator ORR21 isoform X1 [K14491]
123885641: two-component response regulator ARR2-like [K14491]
123892313: two-component response regulator ORR26-like [K14491]
123894456: two-component response regulator ARR12-like [K14491]
123897421: two-component response regulator ARR12 [K14491]
123908540: two-component response regulator ARR11 isoform X1 [K14491]
123909856: two-component response regulator ARR12-like [K14491]
123913552: two-component response regulator ORR26-like [K14491]
123913574: two-component response regulator ARR14-like [K14491]
123914311: two-component response regulator ARR11-like [K14491]
123914711: two-component response regulator ARR14-like [K14491]
123914928: two-component response regulator ARR14-like [K14491]
123915068: two-component response regulator ARR14-like [K14491]
123915626: two-component response regulator ARR12 isoform X1 [K14491]
123917802: two-component response regulator ARR14-like isoform X1 [K14491]
123893768: two-component response regulator ORR9-like [K14492]
123906830: two-component response regulator ARR5-like [K14492]
123908397: two-component response regulator ARR17-like [K14492]
123918284: gibberellin receptor GID1B-like [K14493; EC 3.-.-.-]
123910245: DELLA protein RGA-like [K14494]
123914305: DELLA protein 2-like [K14494]
123918279: DELLA protein 1-like [K14494]
123918696: DELLA protein 2 [K14494]
123917628: F-box protein GID2 [K14495]
123894819: abscisic acid receptor PYL4-like [K14496]
123910871: abscisic acid receptor PYL1 [K14496]
123882167: protein phosphatase 2C 37-like [K14497; EC 3.1.3.16]
123884352: protein phosphatase 2C 77-like isoform X1 [K14497; EC 3.1.3.16]
123885112: probable protein phosphatase 2C 8 [K14497; EC 3.1.3.16]
123894224: protein phosphatase 2C 53-like [K14497; EC 3.1.3.16]
123905491: protein phosphatase 2C 50-like [K14497; EC 3.1.3.16]
123909770: probable protein phosphatase 2C 8 [K14497; EC 3.1.3.16]
123915513: protein phosphatase 2C 56-like [K14497; EC 3.1.3.16]
123916426: protein phosphatase 2C 50-like [K14497; EC 3.1.3.16]
123918215: protein phosphatase 2C 37-like [K14497; EC 3.1.3.16]
123881606: serine/threonine-protein kinase SRK2I [K14498; EC 2.7.11.1]
123883572: serine/threonine-protein kinase SAPK3-like [K14498; EC 2.7.11.1]
123904704: serine/threonine-protein kinase SAPK3-like [K14498; EC 2.7.11.1]
123905224: serine/threonine-protein kinase SAPK3-like [K14498; EC 2.7.11.1]
123905225: serine/threonine-protein kinase SAPK7-like [K14498; EC 2.7.11.1]
123906247: serine/threonine-protein kinase SAPK2-like [K14498; EC 2.7.11.1]
123907931: serine/threonine-protein kinase SAPK2-like [K14498; EC 2.7.11.1]
123908243: serine/threonine-protein kinase SAPK2-like [K14498; EC 2.7.11.1]
123908349: serine/threonine-protein kinase SRK2I-like [K14498; EC 2.7.11.1]
123908618: serine/threonine-protein kinase SAPK2-like isoform X1 [K14498; EC 2.7.11.1]
123910471: serine/threonine-protein kinase SRK2A-like [K14498; EC 2.7.11.1]
123910730: serine/threonine-protein kinase SRK2A-like isoform X1 [K14498; EC 2.7.11.1]
123913789: serine/threonine-protein kinase SRK2A-like [K14498; EC 2.7.11.1]
123916069: serine/threonine-protein kinase SRK2A [K14498; EC 2.7.11.1]
123917007: serine/threonine-protein kinase SAPK2 [K14498; EC 2.7.11.1]
123917798: serine/threonine-protein kinase SRK2B-like isoform X1 [K14498; EC 2.7.11.1]
123921012: serine/threonine-protein kinase SRK2E-like [K14498; EC 2.7.11.1]
123924232: serine/threonine-protein kinase SRK2E isoform X1 [K14498; EC 2.7.11.1]
123884801: serine/threonine-protein kinase BSK3-like [K14500; EC 2.7.11.1]
123920519: serine/threonine-protein kinase BSK1 isoform X1 [K14500; EC 2.7.11.1]
123923221: serine/threonine-protein kinase BSK2 [K14500; EC 2.7.11.1]
123897701: shaggy-related protein kinase eta-like [K14502; EC 2.7.11.1]
123898137: shaggy-related protein kinase eta [K14502; EC 2.7.11.1]
123886207: protein BRASSINAZOLE-RESISTANT 1-like [K14503]
123883379: probable xyloglucan endotransglucosylase/hydrolase protein 23 [K14504; EC 2.4.1.207]
123906075: probable xyloglucan endotransglucosylase/hydrolase protein 23 [K14504; EC 2.4.1.207]
123908180: probable xyloglucan endotransglucosylase/hydrolase protein 23 [K14504; EC 2.4.1.207]
123908181: probable xyloglucan endotransglucosylase/hydrolase protein 23 [K14504; EC 2.4.1.207]
123908885: probable xyloglucan endotransglucosylase/hydrolase protein 23 [K14504; EC 2.4.1.207]
123908978: probable xyloglucan endotransglucosylase/hydrolase protein 23 [K14504; EC 2.4.1.207]
123909672: xyloglucan endotransglucosylase/hydrolase protein 22-like [K14504; EC 2.4.1.207]
123884325: jasmonoyl--L-amino acid synthetase JAR4-like isoform X1 [K14506; EC 6.3.2.52]
123889590: jasmonoyl--L-amino acid synthetase JAR4-like [K14506; EC 6.3.2.52]
123891148: ethylene response sensor 1 [K14509; EC 2.7.13.-]
123904216: serine/threonine-protein kinase CTR1-like isoform X1 [K14510; EC 2.7.11.1]
123907238: serine/threonine-protein kinase CTR1-like isoform X1 [K14510; EC 2.7.11.1]
123909937: serine/threonine-protein kinase CTR1-like isoform X1 [K14510; EC 2.7.11.1]
123924261: mitogen-activated protein kinase homolog MMK1 [K14512; EC 2.7.11.24]
123892918: ethylene-insensitive protein 2 [K14513]
123894048: ETHYLENE INSENSITIVE 3-like 3 protein [K14514]
123897453: ETHYLENE INSENSITIVE 3-like 3 protein [K14514]
123905759: protein ETHYLENE INSENSITIVE 3-like [K14514]
123915397: protein ETHYLENE-INSENSITIVE 3-like 1a [K14514]
123915881: putative ETHYLENE INSENSITIVE 3-like 4 protein [K14514]
123921775: ETHYLENE INSENSITIVE 3-like 1 protein [K14514]
123884094: ethylene-response factor C3-like [K14516]
123889866: ethylene-response factor C3-like [K14516]
123891286: ethylene-response factor C3-like [K14516]
123896545: ethylene-responsive transcription factor 1B-like [K14516]
123902449: ethylene-response factor C3-like [K14516]
123902971: ethylene-responsive transcription factor 1B-like [K14516]
123903003: ethylene-response factor C3-like [K14516]
123924171: ethylene-response factor C3-like [K14516]
123924726: ethylene-response factor C3-like [K14516]
123888629: transcription factor UNE10 [K16189]
123888958: transcription factor PIF1-like isoform X1 [K16189]
123904923: transcription factor PIF1-like isoform X1 [K16189]
123917283: transcription factor PIF4-like isoform X1 [K16189]
123887079: tryptophan aminotransferase-related protein 2 [K16903; EC 2.6.1.99]
123896409: tryptophan aminotransferase-related protein 1-like [K16903; EC 2.6.1.99]
123896411: L-tryptophan--pyruvate aminotransferase 1-like [K16903; EC 2.6.1.99]
123896413: tryptophan aminotransferase-related protein 1-like [K16903; EC 2.6.1.99]
123898708: L-tryptophan--pyruvate aminotransferase 1-like [K16903; EC 2.6.1.99]
123898709: L-tryptophan--pyruvate aminotransferase 1-like [K16903; EC 2.6.1.99]
123898719: L-tryptophan--pyruvate aminotransferase 1-like [K16903; EC 2.6.1.99]
123898722: L-tryptophan--pyruvate aminotransferase 1-like [K16903; EC 2.6.1.99]
123898730: L-tryptophan--pyruvate aminotransferase 1-like [K16903; EC 2.6.1.99]
123898733: L-tryptophan--pyruvate aminotransferase 1-like [K16903; EC 2.6.1.99]
123898741: L-tryptophan--pyruvate aminotransferase 1-like [K16903; EC 2.6.1.99]
123898778: L-tryptophan--pyruvate aminotransferase 1-like [K16903; EC 2.6.1.99]
123898805: L-tryptophan--pyruvate aminotransferase 1-like [K16903; EC 2.6.1.99]
123898824: L-tryptophan--pyruvate aminotransferase 1-like [K16903; EC 2.6.1.99]
123898839: L-tryptophan--pyruvate aminotransferase 1-like [K16903; EC 2.6.1.99]
123898850: L-tryptophan--pyruvate aminotransferase 1-like [K16903; EC 2.6.1.99]
123898866: L-tryptophan--pyruvate aminotransferase 1-like [K16903; EC 2.6.1.99]
123898867: L-tryptophan--pyruvate aminotransferase 1-like [K16903; EC 2.6.1.99]
123898871: L-tryptophan--pyruvate aminotransferase 1-like [K16903; EC 2.6.1.99]
123898886: L-tryptophan--pyruvate aminotransferase 1-like [K16903; EC 2.6.1.99]
123898888: L-tryptophan--pyruvate aminotransferase 1-like [K16903; EC 2.6.1.99]
123898905: L-tryptophan--pyruvate aminotransferase 1-like [K16903; EC 2.6.1.99]
123898924: L-tryptophan--pyruvate aminotransferase 1-like [K16903; EC 2.6.1.99]
123899683: L-tryptophan--pyruvate aminotransferase 1-like [K16903; EC 2.6.1.99]
123906861: L-tryptophan--pyruvate aminotransferase 1-like isoform X1 [K16903; EC 2.6.1.99]
123910106: L-tryptophan--pyruvate aminotransferase 1-like [K16903; EC 2.6.1.99]
123921248: mitogen-activated protein kinase 3 [K20536; EC 2.7.11.24]
123895143: phytosulfokine receptor 2 [K27626; EC 2.7.11.1]
123882044: phytosulfokines 3-like [K27627]
123898274: putative phytosulfokines 6 [K27627]
123909489: phytosulfokines 3-like [K27627]
123917429: phytosulfokines-like [K27627]
123918559: U-box domain-containing protein 13-like isoform X1 [K27628; EC 2.3.2.27]
123887560: cyclic nucleotide-gated ion channel 17-like [K27629]
123888136: protein auxin signaling F-box 2/3 [K27740]
123884653: putative GATA transcription factor 22 [K28360]
123906079: putative GATA transcription factor 22 [K28360]
123916837: putative GATA transcription factor 22 [K28360]
123897700: transcription factor ALC-like [K28361]
123905854: transcription factor SPATULA-like [K28361]

Name of this pathway: Plant hormone signal transduction - Trifolium pratense (red clover)
KEGG pathway tpra04075
Class: Environmental Information Processing > Signal transduction
